Organism: Lysinibacillus composti. Proteins placed by automatic annotation (unreviewed entries).

Member: N-acetylglucosaminyldiphosphoundecaprenol N-acetyl-beta-D-mannosaminyltransferase (EC 2.4.1.187). Genes: EBB45_05110 (A0A3N9UHI8)
  UDP-N-acetyl-alpha-D-mannosamine + N-acetyl-alpha-D-glucosaminyl-di-trans,octa-cis-undecaprenyl diphosphate = N-acetyl-beta-D-mannosaminyl-(1->4)-N-acetyl-alpha-D-glucosaminyl di-trans,octa-cis-undecaprenyl diphosphate + UDP + H(+) [RHEA:16053]

Pathway: teichoic acid biosynthesis (cell wall biogenesis) in Lysinibacillus composti.
